A KEGG organism pathway
Organism: Apaloderma vittatum (bar-tailed trogon) (Eukaryotes > Animals > Birds > other Telluraves)
Genes are placed on KEGG's reference pathway by orthology. The organism may not use every step.

Reaction sequence 1:
Step 1: 2-Oxoglutarate + Enzyme N6-(lipoyl)lysine => [Dihydrolipoyllysine-residue succinyltransferase] S-succinyldihydrolipoyllysine. 2-Oxoglutarate + Thiamin diphosphate <=> 3-Carboxy-1-hydroxypropyl-ThPP + CO2 (R00621, EC 1.2.4.2). Catalysed by 2-oxoglutarate dehydrogenase E1 component: OGDHL (104277807). Then: 3-Carboxy-1-hydroxypropyl-ThPP + Enzyme N6-(lipoyl)lysine <=> [Dihydrolipoyllysine-residue succinyltransferase] S-succinyldihydrolipoyllysine + Thiamin diphosphate (R03316, EC 1.2.4.2). Catalysed by 2-oxoglutarate dehydrogenase E1 component: OGDHL. Alternatively: 2-Oxoglutarate + Enzyme N6-(lipoyl)lysine <=> [Dihydrolipoyllysine-residue succinyltransferase] S-succinyldihydrolipoyllysine + CO2 (R01700, EC 1.2.4.2). Catalysed by 2-oxoglutarate dehydrogenase E1 component: OGDHL.
Step 2: [Dihydrolipoyllysine-residue succinyltransferase] S-succinyldihydrolipoyllysine <=> Succinyl-CoA + Enzyme N6-(dihydrolipoyl)lysine. Succinyl-CoA + Enzyme N6-(dihydrolipoyl)lysine <=> CoA + [Dihydrolipoyllysine-residue succinyltransferase] S-succinyldihydrolipoyllysine (R02570, EC 2.3.1.61). Catalysed by 2-oxoglutarate dehydrogenase E2 component (dihydrolipoamide succinyltransferase): DLST (104274433).
Step 3: Enzyme N6-(dihydrolipoyl)lysine <=> Enzyme N6-(lipoyl)lysine. Enzyme N6-(dihydrolipoyl)lysine + NAD+ <=> Enzyme N6-(lipoyl)lysine + NADH + H+ (R07618, EC 1.8.1.4). Catalysed by dihydrolipoyl dehydrogenase: DLD (104280909).
Step 4: Succinyl-CoA <=> Succinate. GTP + Succinate + CoA <=> GDP + Orthophosphate + Succinyl-CoA (R00432, EC 6.2.1.4). Catalysed by succinyl-CoA synthetase alpha subunit: SUCLG1 (104273527); succinyl-CoA synthetase beta subunit: SUCLG2 (104270768), SUCLA2 (104274315). Alternatively: ITP + Succinate + CoA <=> IDP + Orthophosphate + Succinyl-CoA (R00727, EC 6.2.1.4). Catalysed by succinyl-CoA synthetase alpha subunit: SUCLG1; succinyl-CoA synthetase beta subunit: SUCLG2, SUCLA2.
Step 5: Succinate <=> Fumarate. Quinone + Succinate <=> Hydroquinone + Fumarate (R02164, EC 1.3.5.1). Catalysed by succinate dehydrogenase (ubiquinone) flavoprotein subunit: SDHA (104267889); succinate dehydrogenase (ubiquinone) iron-sulfur subunit: SDHB (104277292); succinate dehydrogenase (ubiquinone) cytochrome b560 subunit: SDHC (104278361); succinate dehydrogenase (ubiquinone) membrane anchor subunit: SDHD (104267315).
Step 6: Fumarate <=> (S)-Malate. (S)-Malate <=> Fumarate + H2O (R01082, EC 4.2.1.2). Catalysed by fumarate hydratase, class II: FH (104275188).
Step 7: (S)-Malate <=> Oxaloacetate. (S)-Malate + NAD+ <=> Oxaloacetate + NADH + H+ (R00342, EC 1.1.1.37). Catalysed by malate dehydrogenase: MDH1 (104277201); malate dehydrogenase: MDH2 (104271961).

Reaction sequence 2:
Step 1: Pyruvate + Thiamin diphosphate => 2-(alpha-Hydroxyethyl)thiamine diphosphate. Pyruvate + Thiamin diphosphate <=> 2-(alpha-Hydroxyethyl)thiamine diphosphate + CO2 (R00014, EC 1.2.4.1). Catalysed by pyruvate dehydrogenase E1 component subunit alpha: PDHA1 (104272332); pyruvate dehydrogenase E1 component subunit beta: PDHB (104268631).
Step 2: 2-(alpha-Hydroxyethyl)thiamine diphosphate + Enzyme N6-(lipoyl)lysine <=> [Dihydrolipoyllysine-residue acetyltransferase] S-acetyldihydrolipoyllysine + Thiamin diphosphate (R03270, EC 1.2.4.1). Catalysed by pyruvate dehydrogenase E1 component subunit alpha: PDHA1; pyruvate dehydrogenase E1 component subunit beta: PDHB.
Step 3: [Dihydrolipoyllysine-residue acetyltransferase] S-acetyldihydrolipoyllysine <=> Acetyl-CoA + Enzyme N6-(dihydrolipoyl)lysine. Acetyl-CoA + Enzyme N6-(dihydrolipoyl)lysine <=> CoA + [Dihydrolipoyllysine-residue acetyltransferase] S-acetyldihydrolipoyllysine (R02569, EC 2.3.1.12). Catalysed by pyruvate dehydrogenase E2 component (dihydrolipoyllysine-residue acetyltransferase): DLAT (104267750).
  Alternative to steps 1-3: Pyruvate => Acetyl-CoA. Pyruvate + CoA + NAD+ <=> Acetyl-CoA + CO2 + NADH + H+ (R00209, EC 1.2.1.104). Catalysed by pyruvate dehydrogenase E1 component subunit alpha: PDHA1; pyruvate dehydrogenase E1 component subunit beta: PDHB; dihydrolipoyl dehydrogenase: DLD; pyruvate dehydrogenase E2 component (dihydrolipoyllysine-residue acetyltransferase): DLAT.
Step 4: Enzyme N6-(dihydrolipoyl)lysine <=> Enzyme N6-(lipoyl)lysine. Reaction R07618 (DLD), as in step 3 of reaction sequence 1.

Reaction sequence 3 (genes listed for only part of it):
Step 1: Acetyl-CoA + Oxaloacetate <=> Citrate. Reaction R00351. No gene is listed for this step.
Step 2: Citrate <=> Isocitrate. Citrate <=> cis-Aconitate + H2O (R01325, EC 4.2.1.3). Catalysed by aconitate hydratase: ACO1 (104277405). Then: Isocitrate <=> cis-Aconitate + H2O (R01900, EC 4.2.1.3). Catalysed by aconitate hydratase: ACO1. Alternatively: Citrate <=> Isocitrate (R01324, EC 4.2.1.3). Catalysed by aconitate hydratase: ACO1.
Step 3: Isocitrate => 2-Oxoglutarate. Isocitrate + NADP+ <=> Oxalosuccinate + NADPH + H+ (R01899, EC 1.1.1.42). Catalysed by isocitrate dehydrogenase: IDH1 (104276398). Then: Oxalosuccinate <=> 2-Oxoglutarate + CO2 (R00268, EC 1.1.1.42). Catalysed by isocitrate dehydrogenase: IDH1. Alternatively: Isocitrate + NADP+ <=> 2-Oxoglutarate + CO2 + NADPH + H+ (R00267, EC 1.1.1.42). Catalysed by isocitrate dehydrogenase: IDH1. Alternatively: Isocitrate + NAD+ <=> 2-Oxoglutarate + CO2 + NADH + H+ (R00709, EC 1.1.1.41). Catalysed by isocitrate dehydrogenase (NAD+): IDH3A (104267148).
Step 4: 2-Oxoglutarate + Enzyme N6-(lipoyl)lysine => [Dihydrolipoyllysine-residue succinyltransferase] S-succinyldihydrolipoyllysine. Reaction R00621 (OGDHL), as in step 1 of reaction sequence 1. Then: Reaction R03316 (OGDHL), as in step 1 of reaction sequence 1. Alternatively: Reaction R01700 (OGDHL), as in step 1 of reaction sequence 1.
Step 5: [Dihydrolipoyllysine-residue succinyltransferase] S-succinyldihydrolipoyllysine <=> Succinyl-CoA + Enzyme N6-(dihydrolipoyl)lysine. Reaction R02570 (DLST), as in step 2 of reaction sequence 1.
Step 6: Enzyme N6-(dihydrolipoyl)lysine <=> Enzyme N6-(lipoyl)lysine. Reaction R07618 (DLD), as in step 3 of reaction sequence 1.
Step 7: Succinyl-CoA <=> Succinate. Reaction R00432 (SUCLG1, SUCLG2, SUCLA2), as in step 4 of reaction sequence 1. Alternatively: Reaction R00727 (SUCLG1, SUCLG2, SUCLA2), as in step 4 of reaction sequence 1.
Step 8: Succinate <=> Fumarate. Reaction R02164 (SDHA, SDHB, SDHC, SDHD), as in step 5 of reaction sequence 1.
Step 9: Fumarate <=> (S)-Malate. Reaction R01082 (FH), as in step 6 of reaction sequence 1.
Step 10: (S)-Malate <=> Oxaloacetate. Reaction R00342 (MDH1, MDH2), as in step 7 of reaction sequence 1.

Further reactions:
  Acetyl-CoA + Oxaloacetate <=> Citrate. ATP + Citrate + CoA <=> ADP + Orthophosphate + Acetyl-CoA + Oxaloacetate (R00352, EC 2.3.3.8). Catalysed by ATP citrate (pro-S)-lyase: ACLY (104271932).
  Oxaloacetate => Phosphoenolpyruvate. GTP + Oxaloacetate <=> GDP + Phosphoenolpyruvate + CO2 (R00431, EC 4.1.1.32). Catalysed by phosphoenolpyruvate carboxykinase (GTP): PCK1 (104272148).
  Oxaloacetate => Phosphoenolpyruvate. ITP + Oxaloacetate <=> IDP + Phosphoenolpyruvate + CO2 (R00726, EC 4.1.1.32). Catalysed by phosphoenolpyruvate carboxykinase (GTP): PCK1.

Compounds on the reference map, across all species:
Pyruvate; Acetyl-CoA; 2-Oxoglutarate; Oxaloacetate; Succinate; Thiamin diphosphate; Phosphoenolpyruvate; Succinyl-CoA; Fumarate; (S)-Malate; Citrate; Isocitrate; cis-Aconitate; 2-(alpha-Hydroxyethyl)thiamine diphosphate; Oxalosuccinate; 3-Carboxy-1-hydroxypropyl-ThPP; Enzyme N6-(lipoyl)lysine; Enzyme N6-(dihydrolipoyl)lysine; [Dihydrolipoyllysine-residue succinyltransferase] S-succinyldihydrolipoyllysine; [Dihydrolipoyllysine-residue acetyltransferase] S-acetyldihydrolipoyllysine

The pathway described above: Citrate cycle (TCA cycle) - Apaloderma vittatum (bar-tailed trogon)
KEGG pathway avit00020
Class: Metabolism > Carbohydrate metabolism

The citrate cycle (TCA cycle, Krebs cycle) is an important aerobic pathway for the final steps of the oxidation of carbohydrates and fatty acids. The cycle starts with acetyl-CoA, the activated form of acetate, derived from glycolysis and pyruvate oxidation for carbohydrates and from beta oxidation of fatty acids. The two-carbon acetyl group in acetyl-CoA is transferred to the four-carbon compound of oxaloacetate to form the six-carbon compound of citrate. In a series of reactions two carbons in citrate are oxidized to CO2 and the reaction pathway supplies NADH for use in the oxidative phosphorylation and other metabolic processes. The pathway also supplies important precursor metabolites including 2-oxoglutarate. At the end of the cycle the remaining four-carbon part is transformed back to oxaloacetate. According to the genome sequence data, many organisms seem to lack genes for the full cycle, but contain genes for specific segments.

Modules complete in this genome:
  Citrate cycle, second carbon oxidation, 2-oxoglutarate => oxaloacetate (M00011)
  Gluconeogenesis, oxaloacetate => fructose-6P (M00003)
  Pyruvate oxidation, pyruvate => acetyl-CoA (M00307)

Related pathways:
  Glycolysis / Gluconeogenesis; Ascorbate and aldarate metabolism; Fatty acid biosynthesis; Fatty acid elongation; Fatty acid degradation; Oxidative phosphorylation; Arginine biosynthesis; Alanine, aspartate and glutamate metabolism; Valine, leucine and isoleucine degradation; Tyrosine metabolism; D-Amino acid metabolism; Glyoxylate and dicarboxylate metabolism
